A KEGG organism pathway
Organism: Chryseobacterium piperi (Prokaryotes > Bacteria > Bacteroidota > Chryseobacterium)
The steps and any description are KEGG's general ones. This genome's genes are matched to them by orthology.

[Reaction sequence 1 (genes listed for only part of it)]
1) Acetyl-CoA => Pyruvate. Reaction R01196 or R10866. No gene is listed for this step.
2) Pyruvate => Phosphoenolpyruvate. Reaction R00199 or R00206. No gene is listed for this step.
3) Phosphoenolpyruvate => Oxaloacetate. Orthophosphate + Oxaloacetate <=> H2O + Phosphoenolpyruvate + CO2 (R00345, EC 4.1.1.31). Catalysed by phosphoenolpyruvate carboxylase: CJF12_06940.
4) Oxaloacetate => (S)-Malate. (S)-Malate + NAD+ <=> Oxaloacetate + NADH + H+ (R00342, EC 1.1.1.37). Catalysed by malate dehydrogenase: CJF12_19515.
5) (S)-Malate <=> Fumarate. (S)-Malate <=> Fumarate + H2O (R01082, EC 4.2.1.2). Catalysed by fumarate hydratase, class I: CJF12_15250; fumarate hydratase, class II: fumC (CJF12_15245).
6) Fumarate <=> Succinate. Quinone + Succinate <=> Hydroquinone + Fumarate (R02164, EC 1.3.5.1). Catalysed by succinate dehydrogenase flavoprotein subunit: sdhA (CJF12_16825), sdhA (CJF12_19485); succinate dehydrogenase iron-sulfur subunit: CJF12_16830, CJF12_19480; succinate dehydrogenase cytochrome b subunit: CJF12_16820, CJF12_19490.
7) Succinate => Succinyl-CoA. ATP + Succinate + CoA <=> ADP + Orthophosphate + Succinyl-CoA (R00405, EC 6.2.1.5). Catalysed by succinyl-CoA synthetase alpha subunit: CJF12_19190; succinyl-CoA synthetase beta subunit: CJF12_17805.
8) Succinyl-CoA => 2-Oxoglutarate. Reaction R01197. No gene is listed for this step.
9) 2-Oxoglutarate => Isocitrate. Isocitrate + NADP+ <=> 2-Oxoglutarate + CO2 + NADPH + H+ (R00267, EC 1.1.1.42). Catalysed by isocitrate dehydrogenase: CJF12_02050.
10) Isocitrate => cis-Aconitate. Isocitrate <=> cis-Aconitate + H2O (R01900, EC 4.2.1.3). Catalysed by aconitate hydratase: acnA (CJF12_04005), CJF12_15610; aconitate hydratase 2 / 2-methylisocitrate dehydratase: CJF12_15615.
11) cis-Aconitate => Citrate. Citrate <=> cis-Aconitate + H2O (R01325, EC 4.2.1.3). Catalysed by aconitate hydratase: acnA, CJF12_15610; aconitate hydratase 2 / 2-methylisocitrate dehydratase: CJF12_15615.
12) Citrate => (3S)-Citryl-CoA. Reaction R01322. No gene is listed for this step.
13) (3S)-Citryl-CoA => Oxaloacetate + Acetyl-CoA. Reaction R00354. No gene is listed for this step.

[Further reactions]
- Acetyl-CoA => Malonyl-CoA. ATP + Acetyl-CoA + HCO3- <=> ADP + Orthophosphate + Malonyl-CoA (R00742, EC 6.4.1.2). Catalysed by acetyl-CoA carboxylase, biotin carboxylase subunit: accC (CJF12_16530); acetyl-CoA carboxylase carboxyl transferase subunit alpha: CJF12_16465; acetyl-CoA carboxylase carboxyl transferase subunit beta: accD (CJF12_14025); acetyl-CoA carboxylase biotin carboxyl carrier protein: accB (CJF12_16535).
- (S)-Methylmalonyl-CoA => (R)-Methylmalonyl-CoA. (R)-Methylmalonyl-CoA <=> (S)-Methylmalonyl-CoA (R02765, EC 5.1.99.1). Catalysed by methylmalonyl-CoA/ethylmalonyl-CoA epimerase: mce (CJF12_10680).
- (R)-Methylmalonyl-CoA <=> Succinyl-CoA (R00833, EC 5.4.99.2). Catalysed by methylmalonyl-CoA mutase: CJF12_03150, CJF12_15340.
- Acetoacetyl-CoA => Acetyl-CoA. 2 Acetyl-CoA <=> CoA + Acetoacetyl-CoA (R00238, EC 2.3.1.9). Catalysed by acetyl-CoA C-acetyltransferase: CJF12_03215, CJF12_04085, CJF12_13260.
- 10-Formyltetrahydrofolate => 5,10-Methenyltetrahydrofolate. 5,10-Methenyltetrahydrofolate + H2O <=> 10-Formyltetrahydrofolate + H+ (R01655, EC 3.5.4.9). Catalysed by methylenetetrahydrofolate dehydrogenase (NADP+) / methenyltetrahydrofolate cyclohydrolase: CJF12_15410.
- 5,10-Methenyltetrahydrofolate => 5,10-Methylenetetrahydrofolate. 5,10-Methylenetetrahydrofolate + NADP+ <=> 5,10-Methenyltetrahydrofolate + NADPH (R01220, EC 1.5.1.5). Catalysed by methylenetetrahydrofolate dehydrogenase (NADP+) / methenyltetrahydrofolate cyclohydrolase: CJF12_15410.
- 5,10-Methylenetetrahydrofolate => 5-Methyltetrahydrofolate. 5-Methyltetrahydrofolate + NAD+ <=> 5,10-Methylenetetrahydrofolate + NADH + H+ (R07168, EC 1.5.1.54). Catalysed by methylenetetrahydrofolate reductase (NADH): metF (CJF12_11840).
- Acetate => Acetyl-CoA. ATP + Acetate + CoA <=> AMP + Diphosphate + Acetyl-CoA (R00235, EC 6.2.1.1). Catalysed by acetyl-CoA synthetase: acs (CJF12_06800).

The pathway described above: Carbon fixation pathways in prokaryotes - Chryseobacterium piperi
KEGG pathway cpip00720
Class: Metabolism > Energy metabolism
